Organism: Rattus norvegicus (translated from human by orthology)
Evidence: text mining, prediction, high-throughput screens or automatic expansion of pathway diagrams; not curated as such by hand

Text-mined or predicted regulation:
- Transcription factors without a cited paper, each regulates transcription of [this gene product]: A0A8I5ZMQ8, A6IHU9, Foxa1, Prdm14, Runx1, Tal1, Tfap2c [PAZAR, DoRothEA confidence D]; A0A8I6AEB9, Ncoa3, Sp4 [ReMap, DoRothEA confidence D]; Sp1 [ENCODE-proximal]

Target: Rspo2
Identifier: I7GAZ6